Organism: Naegleria gruberi. Proteins placed by automatic annotation (unreviewed entries).

Sub-pathway: xanthine from guanine
Step 1 of 1: guanine deaminase (EC 3.5.4.3). Genes: NAEGRDRAFT_78946 (D2V7X1)
  guanine + H2O + H(+) = xanthine + NH4(+) [RHEA:14665]

Pathway: guanine degradation (purine metabolism) in Naegleria gruberi.
